Protoheme biosynthesis in Algoriphagus hitonicola

Class: Porphyrin-containing compound metabolism. Proteins placed by automatic annotation (unreviewed entries).

Sub-pathway: protoheme from protoporphyrin-IX
Step 1 of 1: protoporphyrin ferrochelatase (EC 4.98.1.1); coproporphyrin ferrochelatase (EC 4.99.1.9). Genes: hemH (SAMN04487988_111144, A0A1I2W9K3)
  heme b + 2 H(+) = protoporphyrin IX + Fe(2+) [RHEA:22584]
  Fe-coproporphyrin III + 2 H(+) = coproporphyrin III + Fe(2+) [RHEA:49572]
